N(7)-methylguanine-tRNA biosynthesis in Trichophyton violaceum

Class: tRNA modification. Proteins placed by automatic annotation (unreviewed entries).

Member: uroporphyrinogen decarboxylase (EC 4.1.1.37). Genes: A7D00_4716 (A0A178FG93)
  uroporphyrinogen I + 4 H(+) = coproporphyrinogen I + 4 CO2 [RHEA:31239]
  uroporphyrinogen III + 4 H(+) = coproporphyrinogen III + 4 CO2 [RHEA:19865]
Member: tRNA (guanine(46)-N(7))-methyltransferase (EC 2.1.1.33). Genes: TRM8 (A7D00_4544, A0A178FH37)
  guanosine(46) in tRNA + S-adenosyl-L-methionine = N(7)-methylguanosine(46) in tRNA + S-adenosyl-L-homocysteine [RHEA:42708]
